Organism: Trichinella murrelli. Proteins placed by automatic annotation (unreviewed entries).

Member: protein xylosyltransferase (EC 2.4.2.26). Genes: oxt (T05_14891, A0A0V0TJK9)
  L-seryl-[protein] + UDP-alpha-D-xylose = 3-O-(beta-D-xylosyl)-L-seryl-[protein] + UDP + H(+) [RHEA:50192]
Other members. Genes: sfl (T05_11354, A0A0V0TQZ4)

Pathway: heparan sulfate biosynthesis (glycan metabolism) in Trichinella murrelli.
